Organism: Mus musculus (translated from human by orthology)

Regulation collected from pathway and interaction resources:
1. Atm (Serine-protein kinase ATM) acts on [this gene product] [SPIKE; PMID 17525332]

Target: Izumo2
Identifier: Q9DA16
Protein name: Izumo sperm-egg fusion protein 2